MapMan bin: Cell cycle organisation > DNA replication > telomere replication > telomere integrity maintenance complex > component CTC1
Species: Salvia bowleyana
Database: MapMan bin assignment (PLAZA 5.0)
Identifier: 13.2.5.2.3
Parent bin: Cell cycle organisation > DNA replication > telomere replication > telomere integrity maintenance complex

Genes assigned to this bin (1):
- SalBow7G1322
